Organism: Ferrigenium kumadai An22, genome GCF_018324385.1 (Betaproteobacteria); 5 of 8 orthologous groups of one pathway present.

- CysN, Sulfate adenylyltransferase large subunit (COG2895; EC 2.7.7.4): FGKAn22_RS09185 (WP_212785349.1, 417 aa)
  sulfate + ATP + H(+) = adenosine 5'-phosphosulfate + diphosphate
- CysH, Phosphoadenylyl sulfate (PAPS) reductase (COG0175; EC 1.8.4.8): FGKAn22_RS09190 (WP_212785350.1, 301 aa), FGKAn22_RS09195 (WP_212785351.1, 237 aa)
  [thioredoxin]-disulfide + sulfite + adenosine 3',5'-bisphosphate + 2 H(+) = [thioredoxin]-dithiol + 3'-phosphoadenylyl sulfate
- CysI, Sulfite reductase beta subunit (hemoprotein) (COG0155; EC 1.8.1.2): FGKAn22_RS09205 (WP_212785353.1, 581 aa)
  hydrogen sulfide + 3 NADP(+) + 3 H2O = sulfite + 3 NADPH + 4 H(+)
- CysE, Serine acetyltransferase (COG1045; EC 2.3.1.30): FGKAn22_RS03450 (WP_246487448.1, 242 aa), FGKAn22_RS05335 (WP_212787160.1, 256 aa)
  L-serine + acetyl-CoA = O-acetyl-L-serine + CoA
- CysK, Cysteine synthase (COG0031; EC 2.5.1.47): FGKAn22_RS04875 (WP_212786858.1, 295 aa), FGKAn22_RS09415 (WP_212785393.1, 334 aa), FGKAn22_RS11260 (WP_212785727.1, 324 aa)
  O-acetyl-L-serine + hydrogen sulfide = L-cysteine + acetate
Not found in this genome: MET3 (COG2046), CysC (COG0529), CysJ (COG0369)

Pathway or system: Cysteine biosynthesis.
